Organism: Rattus norvegicus (translated from human by orthology)

Regulation collected from pathway and interaction resources:
Rps6ka1 inhibits [this gene product] [PhosphoSite, SIGNOR, iPTMnet; PMID 25689261]
Signalling regulators without a cited paper, each acts on [this gene product]: Chek1 [PhosphoSite, iPTMnet]
A0A0G2JSI8 regulates transcription of [this gene product] [HTRIdb; PMID 20610535]
Binding partners, no direction known: A6J711 [BioGRID, HINT, HPRD; PMID 11896061, 12192048, 26496610]; App [HINT, InnateDB; PMID 21244100, 21832049]; Camk2a [Cui2007, Wang]; Cdk5rap2 [HPRD, SPIKE; PMID 16169070]; F1LN30 [DIP, HINT, HPRD, IntAct, Lit-BM-17; PMID 17099700, 12192048, 19394292, 24424631, 25944111, 33961781, 11997515, 25416956]; Ikbkg [HINT, InnateDB, Lit-BM-17; PMID 20098747, 21777808]; Kash5 [HuRI, IntAct; PMID 25416956, 32296183]; Sumo2 [DIP, HINT, HPRD, IntAct, Lit-BM-17; PMID 17099700, 12192048, 19394292, 24424631, 25944111, 33961781, 11997515, 25416956]

Target: Senp2
Identifier: Q9EQE1
Protein name: Sentrin-specific protease 2